Pathway: Lysine degradation - Ursus maritimus (polar bear)
KEGG pathway umr00310
Organism: Ursus maritimus (polar bear) (Eukaryotes > Animals > Mammals > Carnivora)
Genes are placed on KEGG's reference pathway by orthology. The organism may not use every step.
Class: Metabolism > Amino acid metabolism

## Lysine degradation, lysine => saccharopine => acetoacetyl-CoA (module M00032, complete in this genome)
Step 1: L-Lysine => N6-(L-1,3-Dicarboxypropyl)-L-lysine. N6-(L-1,3-Dicarboxypropyl)-L-lysine + NADP+ + H2O <=> L-Lysine + 2-Oxoglutarate + NADPH + H+ (R00716, EC 1.5.1.8). Catalysed by alpha-aminoadipic semialdehyde synthase: AASS (103676605).
Step 2: N6-(L-1,3-Dicarboxypropyl)-L-lysine <=> L-2-Aminoadipate 6-semialdehyde. N6-(L-1,3-Dicarboxypropyl)-L-lysine + NAD+ + H2O <=> L-Glutamate + L-2-Aminoadipate 6-semialdehyde + NADH + H+ (R02313, EC 1.5.1.9). Catalysed by alpha-aminoadipic semialdehyde synthase: AASS.
Step 3: L-2-Aminoadipate 6-semialdehyde => L-2-Aminoadipate. L-2-Aminoadipate 6-semialdehyde + NAD+ + H2O <=> L-2-Aminoadipate + NADH + H+ (R03102, EC 1.2.1.31). Catalysed by aldehyde dehydrogenase family 7 member A1: ALDH7A1 (103670577). Alternatively: L-2-Aminoadipate 6-semialdehyde + NADP+ + H2O <=> L-2-Aminoadipate + NADPH + H+ (R03103, EC 1.2.1.31). Catalysed by aldehyde dehydrogenase family 7 member A1: ALDH7A1.
Step 4: L-2-Aminoadipate <=> 2-Oxoadipate. L-2-Aminoadipate + 2-Oxoglutarate <=> 2-Oxoadipate + L-Glutamate (R01939, EC 2.6.1.39). Catalysed by kynurenine/2-aminoadipate aminotransferase: AADAT (103658154).
Step 5: 2-Oxoadipate + Enzyme N6-(lipoyl)lysine => [Dihydrolipoyllysine-residue succinyltransferase] S-glutaryldihydrolipoyllysine. 2-Oxoadipate + Enzyme N6-(lipoyl)lysine <=> [Dihydrolipoyllysine-residue succinyltransferase] S-glutaryldihydrolipoyllysine + CO2 (R01940, EC 1.2.4.-). Catalysed by 2-oxoadipate dehydrogenase E1 component: DHTKD1 (103676290). Alternatively: 2-Oxoadipate + Thiamin diphosphate <=> 4-Carboxy-1-hydroxybutyryl-ThPP + CO2 (R13166, EC 1.2.4.-). Catalysed by 2-oxoadipate dehydrogenase E1 component: DHTKD1. Then: 4-Carboxy-1-hydroxybutyryl-ThPP + Enzyme N6-(lipoyl)lysine <=> [Dihydrolipoyllysine-residue succinyltransferase] S-glutaryldihydrolipoyllysine + Thiamin diphosphate (R13167, EC 1.2.4.-). Catalysed by 2-oxoadipate dehydrogenase E1 component: DHTKD1.
Step 6: [Dihydrolipoyllysine-residue succinyltransferase] S-glutaryldihydrolipoyllysine => Glutaryl-CoA. Glutaryl-CoA + Enzyme N6-(dihydrolipoyl)lysine <=> CoA + [Dihydrolipoyllysine-residue succinyltransferase] S-glutaryldihydrolipoyllysine (R02571, EC 2.3.1.61). Catalysed by 2-oxoglutarate dehydrogenase E2 component (dihydrolipoamide succinyltransferase): DLST (103674142).
Alternative to steps 5-6: 2-Oxoadipate => Glutaryl-CoA. 2-Oxoadipate + CoA + NAD+ <=> Glutaryl-CoA + CO2 + NADH + H+ (R01933, EC 1.2.1.-). Catalysed by dihydrolipoyl dehydrogenase: DLD (103674705); 2-oxoglutarate dehydrogenase E2 component (dihydrolipoamide succinyltransferase): DLST; 2-oxoadipate dehydrogenase E1 component: DHTKD1.
Step 7: New starting compound: Enzyme N6-(dihydrolipoyl)lysine => Enzyme N6-(lipoyl)lysine. Enzyme N6-(dihydrolipoyl)lysine + NAD+ <=> Enzyme N6-(lipoyl)lysine + NADH + H+ (R07618, EC 1.8.1.4). Catalysed by dihydrolipoyl dehydrogenase: DLD.
Step 8: From the product of step 6: Glutaryl-CoA => Crotonoyl-CoA. Glutaryl-CoA + Electron-transferring flavoprotein <=> Crotonoyl-CoA + Reduced electron-transferring flavoprotein + CO2 (R02488, EC 1.3.8.6). Catalysed by glutaryl-CoA dehydrogenase: GCDH (103682148).
Step 9: Crotonoyl-CoA => (S)-3-Hydroxybutanoyl-CoA. (S)-3-Hydroxybutanoyl-CoA <=> Crotonoyl-CoA + H2O (R03026, EC 4.2.1.17). Catalysed by enoyl-CoA hydratase: ECHS1 (103659639); enoyl-CoA hydratase / 3-hydroxyacyl-CoA dehydrogenase / 3,2-trans-enoyl-CoA isomerase: EHHADH (103676178); enoyl-CoA hydratase / long-chain 3-hydroxyacyl-CoA dehydrogenase: HADHA (103671672).
Step 10: (S)-3-Hydroxybutanoyl-CoA <=> Acetoacetyl-CoA. (S)-3-Hydroxybutanoyl-CoA + NAD+ <=> Acetoacetyl-CoA + NADH + H+ (R01975, EC 1.1.1.35). Catalysed by 3-hydroxyacyl-CoA dehydrogenase: HADH (103661727); enoyl-CoA hydratase / 3-hydroxyacyl-CoA dehydrogenase / 3,2-trans-enoyl-CoA isomerase: EHHADH.

## Further reactions
Acetoacetyl-CoA => Acetyl-CoA. 2 Acetyl-CoA <=> CoA + Acetoacetyl-CoA (R00238, EC 2.3.1.9). Catalysed by acetyl-CoA C-acetyltransferase: ACAT2 (103660831), ACAT1 (103662540).
L-Pipecolate => (S)-2,3,4,5-Tetrahydropyridine-2-carboxylate. L-Pipecolate + Oxygen <=> (S)-2,3,4,5-Tetrahydropyridine-2-carboxylate + Hydrogen peroxide (R02204, EC 1.5.3.7). Catalysed by sarcosine oxidase / L-pipecolate oxidase: PIPOX (103667214).
Protein lysine => Procollagen 5-hydroxy-L-lysine. Protein lysine + 2-Oxoglutarate + Oxygen <=> Procollagen 5-hydroxy-L-lysine + Succinate + CO2 (R03376, EC 1.14.11.4). Catalysed by procollagen-lysine,2-oxoglutarate 5-dioxygenase 1: PLOD1 (103666856); procollagen-lysine,2-oxoglutarate 5-dioxygenase 2: PLOD2 (103681519); lysyl hydroxylase/galactosyltransferase/glucosyltransferase: PLOD3 (103670197).
Procollagen 5-hydroxy-L-lysine => 5-(D-Galactosyloxy)-L-lysine-procollagen. UDP-alpha-D-galactose + Procollagen 5-hydroxy-L-lysine <=> UDP + 5-(D-Galactosyloxy)-L-lysine-procollagen (R03380, EC 2.4.1.50). Catalysed by collagen beta-1,O-galactosyltransferase: COLGALT2 (103672506), COLGALT1 (103675173); lysyl hydroxylase/galactosyltransferase/glucosyltransferase: PLOD3.
L-Hydroxylysine => 5-Phosphooxy-L-lysine. GTP + L-Hydroxylysine <=> GDP + 5-Phosphooxy-L-lysine (R03378, EC 2.7.1.81). Catalysed by hydroxylysine kinase: HYKK (103660312).
5-Phosphooxy-L-lysine => L-2-Aminoadipate 6-semialdehyde. 5-Phosphooxy-L-lysine + H2O <=> L-2-Aminoadipate 6-semialdehyde + Ammonia + Orthophosphate (R10270, EC 4.2.3.134). Catalysed by 5-phosphonooxy-L-lysine phospho-lyase: PHYKPL (103679971).
Protein lysine => Protein N6-methyl-L-lysine. Protein lysine + S-Adenosyl-L-methionine <=> Protein N6-methyl-L-lysine + S-Adenosyl-L-homocysteine (R03875, EC 2.1.1.354, 2.1.1.355, 2.1.1.356, 2.1.1.357, 2.1.1.359, 2.1.1.360, 2.1.1.361, 2.1.1.364, 2.1.1.367, 2.1.1.370, 2.1.1.371, 2.1.1.60). Catalysed by [histone H3]-lysine9 N-methyltransferase (ecotropic virus integration site 1 protein): MECOM (103680825); [histone H3]-lysine4 N-trimethyltransferase ASH1L: ASH1L (103668369); [histone H3]-lysine4 N-trimethyltransferase MLL1: KMT2A (103662507); [histone H3]-lysine4 N-trimethyltransferase MLL2: KMT2D (103675622); [histone H3]-lysine4 N-trimethyltransferase MLL3: KMT2C (103660985); [histone H3]-lysine4 N-trimethyltransferase MLL5: KMT2E (103674714); [histone H3]-lysine9 N-trimethyltransferase SUV39H: SUV39H2 (103664189), SUV39H1 (103669105); [histone H3]-lysine9 N-trimethyltransferase EHMT: EHMT1 (103675323), EHMT2 (103682289); [histone H3]-lysine4 N-trimethyltransferase SETD1: SETD1A (103657933), SETD1B (103661268); [histone H3]-lysine36 N-trimethyltransferase: SETD2 (103675118); [histone H3]-lysine36 N-dimethyltransferase NSD2: NSD2 (103676545); [histone H3]-lysine4 N-dimethyltransferase / [histone H3]-lysine27 N-dimethyltransferase: NSD3 (103659130); [histone H3]-lysine4/36 N-trimethyltransferase SMYD: SMYD3 (103666923), SMYD1 (103671476), SMYD2 (103672523); [histone H3]-lysine79 N-trimethyltransferase: DOT1L (103681799); [histone H4]-lysine20 N-methyltransferase SETD8: KMT5A (103661256); [histone H3]-lysine27 N-trimethyltransferase EZH2: EZH2 (103668955); [histone H3]-lysine4 N-methyltransferase: SETD7 (103658074); [histone H3]-lysine9 N-trimethyltransferase PRDM2: PRDM2 (103666633); [histone H3]-lysine36 N-dimethyltransferase SETMAR: 103669600; [histone H3]-lysine4 N-trimethyltransferase MLL4: KMT2B (103682560); [histone H3]-lysine36 N-dimethyltransferase NSD1: NSD1 (103664453); [histone H3]-lysine27 N-trimethyltransferase EZH1: EZH1 (103672584); [histone H3]-lysine9 N-trimethyltransferase SETDB2: 103677615; calmodulin-lysine N-methyltransferase: CAMKMT (103671759); [histone H4]-lysine20 N-methyltransferase PRDM6: PRDM6 (103670579); [histone H3]-lysine4 N-trimethyltransferase PRDM7/9: PRDM7 (103673975); [histone H3]-lysine9 N-methyltransferase: PRDM16 (103678456).
Protein N6-methyl-L-lysine => Protein N6,N6-dimethyl-L-lysine. S-Adenosyl-L-methionine + Protein N6-methyl-L-lysine <=> S-Adenosyl-L-homocysteine + Protein N6,N6-dimethyl-L-lysine (R04866, EC 2.1.1.354, 2.1.1.355, 2.1.1.356, 2.1.1.357, 2.1.1.359, 2.1.1.360, 2.1.1.362, 2.1.1.370, 2.1.1.371, 2.1.1.60). Catalysed by [histone H3]-lysine4 N-trimethyltransferase ASH1L: ASH1L; [histone H3]-lysine4 N-trimethyltransferase MLL1: KMT2A; [histone H3]-lysine4 N-trimethyltransferase MLL2: KMT2D; [histone H3]-lysine4 N-trimethyltransferase MLL3: KMT2C; [histone H3]-lysine4 N-trimethyltransferase MLL5: KMT2E; [histone H3]-lysine9 N-trimethyltransferase SUV39H: SUV39H2, SUV39H1; [histone H3]-lysine9 N-trimethyltransferase EHMT: EHMT1, EHMT2; [histone H3]-lysine4 N-trimethyltransferase SETD1: SETD1A, SETD1B; [histone H3]-lysine36 N-trimethyltransferase: SETD2; [histone H3]-lysine36 N-dimethyltransferase NSD2: NSD2; [histone H3]-lysine4 N-dimethyltransferase / [histone H3]-lysine27 N-dimethyltransferase: NSD3; [histone H3]-lysine4/36 N-trimethyltransferase SMYD: SMYD3, SMYD1, SMYD2; [histone H3]-lysine79 N-trimethyltransferase: DOT1L; [histone H4]-N-methyl-L-lysine20 N-methyltransferase: KMT5B (103679527), KMT5C (103680304); [histone H3]-lysine27 N-trimethyltransferase EZH2: EZH2; [histone H3]-lysine9 N-trimethyltransferase PRDM2: PRDM2; [histone H3]-lysine36 N-dimethyltransferase SETMAR: 103669600; [histone H3]-lysine4 N-trimethyltransferase MLL4: KMT2B; [histone H3]-lysine36 N-dimethyltransferase NSD1: NSD1; [histone H3]-lysine27 N-trimethyltransferase EZH1: EZH1; [histone H3]-lysine9 N-trimethyltransferase SETDB2: 103677615; calmodulin-lysine N-methyltransferase: CAMKMT; [histone H3]-lysine4 N-trimethyltransferase PRDM7/9: PRDM7.
Protein N6,N6-dimethyl-L-lysine => Protein N6,N6,N6-trimethyl-L-lysine. S-Adenosyl-L-methionine + Protein N6,N6-dimethyl-L-lysine <=> S-Adenosyl-L-homocysteine + Protein N6,N6,N6-trimethyl-L-lysine (R04867, EC 2.1.1.354, 2.1.1.355, 2.1.1.356, 2.1.1.359, 2.1.1.360, 2.1.1.366, 2.1.1.60). Catalysed by [histone H3]-lysine4 N-trimethyltransferase ASH1L: ASH1L; [histone H3]-lysine4 N-trimethyltransferase MLL1: KMT2A; [histone H3]-lysine4 N-trimethyltransferase MLL2: KMT2D; [histone H3]-lysine4 N-trimethyltransferase MLL3: KMT2C; [histone H3]-lysine4 N-trimethyltransferase MLL5: KMT2E; [histone H3]-lysine9 N-trimethyltransferase SUV39H: SUV39H2, SUV39H1; [histone H3]-lysine9 N-trimethyltransferase EHMT: EHMT1, EHMT2; [histone H3]-N6,N6-dimethyl-lysine9 N-methyltransferase: SETDB1 (103667532); [histone H3]-lysine4 N-trimethyltransferase SETD1: SETD1A, SETD1B; [histone H3]-lysine36 N-trimethyltransferase: SETD2; [histone H3]-lysine36 N-dimethyltransferase NSD2: NSD2; [histone H3]-lysine4 N-dimethyltransferase / [histone H3]-lysine27 N-dimethyltransferase: NSD3; [histone H3]-lysine4/36 N-trimethyltransferase SMYD: SMYD3, SMYD1, SMYD2; [histone H3]-lysine79 N-trimethyltransferase: DOT1L; [histone H3]-lysine27 N-trimethyltransferase EZH2: EZH2; [histone H3]-lysine9 N-trimethyltransferase PRDM2: PRDM2; [histone H3]-lysine4 N-trimethyltransferase MLL4: KMT2B; [histone H3]-lysine36 N-dimethyltransferase NSD1: NSD1; [histone H3]-lysine27 N-trimethyltransferase EZH1: EZH1; [histone H3]-lysine9 N-trimethyltransferase SETDB2: 103677615; calmodulin-lysine N-methyltransferase: CAMKMT; [histone H3]-lysine4 N-trimethyltransferase PRDM7/9: PRDM7.
N6,N6,N6-Trimethyl-L-lysine => (3S)-3-Hydroxy-N6,N6,N6-trimethyl-L-lysine. N6,N6,N6-Trimethyl-L-lysine + 2-Oxoglutarate + Oxygen <=> (3S)-3-Hydroxy-N6,N6,N6-trimethyl-L-lysine + Succinate + CO2 (R03451, EC 1.14.11.8). Catalysed by trimethyllysine dioxygenase: TMLHE (103659283).
4-Trimethylammoniobutanal => 4-Trimethylammoniobutanoate. 4-Trimethylammoniobutanal + NAD+ + H2O <=> 4-Trimethylammoniobutanoate + NADH + H+ (R03283, EC 1.2.1.3, 1.2.1.47). Catalysed by aldehyde dehydrogenase (NAD+): ALDH16A1 (103657124), ALDH3A2 (103658508), ALDH2 (103661184), ALDH1B1 (103678491); aldehyde dehydrogenase family 9 member A1: ALDH9A1 (103658223); aldehyde dehydrogenase family 7 member A1: ALDH7A1.
4-Trimethylammoniobutanoate => Carnitine. 4-Trimethylammoniobutanoate + 2-Oxoglutarate + Oxygen <=> Carnitine + Succinate + CO2 (R02397, EC 1.14.11.1). Catalysed by gamma-butyrobetaine dioxygenase: BBOX1 (103659370).

## Modules complete in this genome
Lysine degradation, lysine => saccharopine => acetoacetyl-CoA (M00032)
